Glyoxylate and dicarboxylate metabolism - Geobacillus kaustophilus
KEGG pathway gka00630
Organism: Geobacillus kaustophilus (Prokaryotes > Bacteria > Bacilli > Geobacillus)
Genes are placed on KEGG's reference pathway by orthology. The organism may not use every step.
Class: Metabolism > Carbohydrate metabolism

## Glyoxylate cycle (module M00012, complete in this genome)
(1) Acetyl-CoA + Oxaloacetate <=> Citrate. Citrate + CoA <=> Acetyl-CoA + H2O + Oxaloacetate (R00351, EC 2.3.3.5). Catalysed by 2-methylcitrate synthase: GK2736.
(2) Citrate <=> cis-Aconitate. Citrate <=> cis-Aconitate + H2O (R01325, EC 4.2.1.3). Catalysed by aconitate hydratase A / 2-methylisocitrate dehydratase: citB (GK1347).
(3) cis-Aconitate <=> Isocitrate. Isocitrate <=> cis-Aconitate + H2O (R01900, EC 4.2.1.3). Catalysed by aconitate hydratase A / 2-methylisocitrate dehydratase: citB.
(4) Isocitrate => Glyoxylate. Isocitrate <=> Succinate + Glyoxylate (R00479, EC 4.1.3.1). Catalysed by isocitrate/methylisocitrate lyase: GK0676.
(5) Acetyl-CoA + Glyoxylate <=> (S)-Malate. (S)-Malate + CoA <=> Acetyl-CoA + H2O + Glyoxylate (R00472, EC 2.3.3.9). Catalysed by malate synthase: GK1533.
(6) (S)-Malate <=> Oxaloacetate. (S)-Malate + NAD+ <=> Oxaloacetate + NADH + H+ (R00342, EC 1.1.1.37). Catalysed by malate dehydrogenase: GK2734.

## Propanoyl-CoA metabolism, propanoyl-CoA => succinyl-CoA (module M00741, partly present)
(1) Propanoyl-CoA => (S)-Methylmalonyl-CoA. ATP + Propanoyl-CoA + HCO3- <=> ADP + Orthophosphate + (S)-Methylmalonyl-CoA (R01859, EC 6.4.1.3). Catalysed by propionyl-CoA carboxylase beta subunit: GK2349.
(2) (S)-Methylmalonyl-CoA => (R)-Methylmalonyl-CoA. (R)-Methylmalonyl-CoA <=> (S)-Methylmalonyl-CoA (R02765, EC 5.1.99.1). Catalysed by methylmalonyl-CoA/ethylmalonyl-CoA epimerase: GK2350.
(3) (R)-Methylmalonyl-CoA <=> Succinyl-CoA (R00833, EC 5.4.99.2). Catalysed by methylmalonyl-CoA mutase: GK2370, GK2371.

## Further reactions
* Acetyl-CoA => Acetoacetyl-CoA. 2 Acetyl-CoA <=> CoA + Acetoacetyl-CoA (R00238, EC 2.3.1.9). Catalysed by acetyl-CoA C-acetyltransferase: GK1658, GK3397.
* (R)-3-Hydroxybutanoyl-CoA => Crotonoyl-CoA. (R)-3-Hydroxybutanoyl-CoA <=> Crotonoyl-CoA + H2O (R03027, EC 4.2.1.55). Catalysed by 3-hydroxybutyryl-CoA dehydratase: GK2120.
* (2S)-Ethylmalonyl-CoA <=> (2R)-Ethylmalonyl-CoA (R09979, EC 5.1.99.1). Catalysed by methylmalonyl-CoA/ethylmalonyl-CoA epimerase: GK2350.
* Glycolate + Oxygen <=> Glyoxylate + Hydrogen peroxide (R00475, EC 1.1.3.15). Catalysed by glycolate dehydrogenase FAD-linked subunit: GK1532, GK2014; glycolate dehydrogenase FAD-binding subunit: GK1530; glycolate dehydrogenase iron-sulfur subunit: GK1531, GK2013.
* Glycine => L-Serine. 5,10-Methylenetetrahydrofolate + Glycine + H2O <=> Tetrahydrofolate + L-Serine (R00945, EC 2.1.2.1). Catalysed by glycine hydroxymethyltransferase: GK3369.
* Hydroxypyruvate => D-Glycerate. D-Glycerate + NAD+ <=> Hydroxypyruvate + NADH + H+ (R01388, EC 1.1.1.26). Catalysed by glyoxylate reductase: GK2965.
* Glycine => Ammonia. Glycine + Tetrahydrofolate + NAD+ <=> 5,10-Methylenetetrahydrofolate + Ammonia + CO2 + NADH + H+ (R01221, EC 1.4.1.27). Catalysed by glycine cleavage system P protein (glycine dehydrogenase) subunit 1: GK2424; glycine cleavage system P protein (glycine dehydrogenase) subunit 2: GK2423; dihydrolipoyl dehydrogenase: GK1061, GK2379; glycine cleavage system T protein (aminomethyltransferase): GK2425; glycine cleavage system H protein: GK3004.
* Formate <=> CO2. Formate + NAD+ <=> H+ + CO2 + NADH (R00519, EC 1.17.1.9). Catalysed by formate dehydrogenase major subunit: GK0459.
* Glycolate => Glyoxylate. Glycolate + Acceptor <=> Glyoxylate + Reduced acceptor (R00476, EC 1.1.99.14). Catalysed by glycolate dehydrogenase FAD-linked subunit: GK1532, GK2014; glycolate dehydrogenase FAD-binding subunit: GK1530; glycolate dehydrogenase iron-sulfur subunit: GK1531, GK2013.
* Glycolate <=> Glyoxylate. Glycolate + NAD+ <=> Glyoxylate + NADH + H+ (R00717, EC 1.1.1.26). Catalysed by glyoxylate reductase: GK2965.
* L-Glutamate => L-Glutamine. ATP + L-Glutamate + Ammonia <=> ADP + Orthophosphate + L-Glutamine (R00253, EC 6.3.1.2). Catalysed by glutamine synthetase: glnA (GK1327), GK1637.
* Hydroxypyruvate <=> 2-Hydroxy-3-oxopropanoate (R01394, EC 5.3.1.22). Catalysed by hydroxypyruvate isomerase: GK1528.
* D-Glycerate => 2-Phospho-D-glycerate. D-Glycerate + ATP <=> 2-Phospho-D-glycerate + ADP (R08572, EC 2.7.1.165). Catalysed by glycerate 2-kinase: GK3465.
* Acetate => Acetyl-CoA. ATP + Acetate + CoA <=> AMP + Diphosphate + Acetyl-CoA (R00235, EC 6.2.1.1). Catalysed by acetyl-CoA synthetase: GK2759, GK2793, GK2806.
* 4-Hydroxy-2-oxoglutarate <=> Pyruvate + Glyoxylate (R00470, EC 4.1.3.42). Catalysed by 2-dehydro-3-deoxyphosphogluconate aldolase / (4S)-4-hydroxy-2-oxoglutarate aldolase: GK1956.
* N-Formylderivatives => Formate. 10-Formyltetrahydrofolate + H2O <=> Formate + Tetrahydrofolate (R00944, EC 3.5.1.10). Catalysed by formyltetrahydrofolate deformylase: GK1736.
* N-Formylderivatives => Formate. L-Formylkynurenine + H2O <=> Formate + L-Kynurenine (R01959, EC 3.5.1.9). Catalysed by arylformamidase: GK2335.

## Modules complete in this genome
* Glyoxylate cycle (M00012)
* Glycine cleavage system (M00621)
